Pathway: Oxidative phosphorylation - Vibrio crassostreae
KEGG pathway vcra00190
Organism: Vibrio crassostreae (Prokaryotes > Bacteria > other Gammaproteobacteria > Vibrio)
Derived from the reference map by orthology, which does not show that the pathway is active here.
Class: Metabolism > Energy metabolism

Reactions:
- Succinate + Quinone => Fumarate + Hydroquinone. Quinone + Succinate <=> Hydroquinone + Fumarate (R02164, EC 1.3.5.1). Catalysed by succinate dehydrogenase flavoprotein subunit: sdhA (IS519_15015); succinate dehydrogenase iron-sulfur subunit: IS519_15020; succinate dehydrogenase cytochrome b subunit: sdhC (IS519_15005); succinate dehydrogenase membrane anchor subunit: sdhD (IS519_15010); succinate dehydrogenase flavoprotein subunit: frdA (IS519_09160); succinate dehydrogenase iron-sulfur subunit: IS519_09165; succinate dehydrogenase subunit C: frdC (IS519_09170); succinate dehydrogenase subunit D: frdD (IS519_09175).

Other genes on the map:
- IS519_04995: NAD(P)/FAD-dependent oxidoreductase [K03885; EC 1.6.5.9]
- petA (IS519_08160): ubiquinol-cytochrome c reductase iron-sulfur subunit [K00411; EC 7.1.1.8]
- IS519_08155: cytochrome bc complex cytochrome b subunit [K00412]
- IS519_08150: cytochrome c1 [K00413]
- IS519_23350: protoheme IX farnesyltransferase [K02257; EC 2.5.1.141]
- cyoE (IS519_05145): protoheme IX farnesyltransferase [K02257; EC 2.5.1.141]
- cyoD (IS519_05150): cytochrome o ubiquinol oxidase subunit IV [K02300]
- IS519_23375: cytochrome c oxidase subunit 3 [K02276; EC 7.1.1.9]
- ctaD (IS519_23385): cytochrome c oxidase subunit I [K02274; EC 7.1.1.9]
- coxB (IS519_23390): cytochrome c oxidase subunit II [K02275; EC 7.1.1.9]
- IS519_23380: cytochrome c oxidase assembly protein [K02258]
- IS519_23355: COX15/CtaA family protein [K02259; EC 1.17.99.9]
- ccoN (IS519_22385): cytochrome-c oxidase, cbb3-type subunit I [K00404; EC 7.1.1.9]
- ccoN (IS519_01780): cytochrome-c oxidase, cbb3-type subunit I [K00404; EC 7.1.1.9]
- IS519_22390: cbb3-type cytochrome c oxidase subunit II [K00405]
- ccoO (IS519_01785): cytochrome-c oxidase, cbb3-type subunit II [K00405]
- IS519_01790: CcoQ/FixQ family Cbb3-type cytochrome c oxidase assembly chaperone [K00407]
- ccoP (IS519_01795): cytochrome-c oxidase, cbb3-type subunit III [K00406]
- cyoC (IS519_05155): cytochrome o ubiquinol oxidase subunit III [K02299]
- cyoB (IS519_05160): cytochrome o ubiquinol oxidase subunit I [K02298; EC 7.1.1.3]
- cyoA (IS519_05165): ubiquinol oxidase subunit II [K02297; EC 7.1.1.3]
- cydA (IS519_16225): cytochrome ubiquinol oxidase subunit I [K00425; EC 7.1.1.7]
- IS519_01965: cytochrome ubiquinol oxidase subunit I [K00425; EC 7.1.1.7]
- IS519_03180: cytochrome ubiquinol oxidase subunit I [K00425; EC 7.1.1.7]
- cydB (IS519_16230): cytochrome d ubiquinol oxidase subunit II [K00426; EC 7.1.1.7]
- cydB (IS519_01970): cytochrome d ubiquinol oxidase subunit II [K00426; EC 7.1.1.7]
- cydB (IS519_03175): cytochrome d ubiquinol oxidase subunit II [K00426; EC 7.1.1.7]
- cydX (IS519_16235): cytochrome bd-I oxidase subunit CydX [K00424; EC 7.1.1.7]
- cydX (IS519_01975): cytochrome bd-I oxidase subunit CydX [K00424; EC 7.1.1.7]
- cydX (IS519_03170): cytochrome bd-I oxidase subunit CydX [K00424; EC 7.1.1.7]
- IS519_18980: cache domain-containing protein [K08738]
- atpA (IS519_22475): F0F1 ATP synthase subunit alpha [K02111; EC 7.1.2.2, 7.2.2.1]
- atpA (IS519_10385): F0F1 ATP synthase subunit alpha [K02111; EC 7.1.2.2, 7.2.2.1]
- atpD (IS519_22485): F0F1 ATP synthase subunit beta [K02112; EC 7.1.2.2, 7.2.2.1]
- atpD (IS519_10375): F0F1 ATP synthase subunit beta [K02112; EC 7.1.2.2, 7.2.2.1]
- atpG (IS519_22480): F0F1 ATP synthase subunit gamma [K02115]
- atpG (IS519_10380): F0F1 ATP synthase subunit gamma [K02115]
- IS519_22470: F0F1 ATP synthase subunit delta [K02113]
- atpH (IS519_10390): F0F1 ATP synthase subunit delta [K02113]
- atpC (IS519_22490): F0F1 ATP synthase subunit epsilon [K02114]
- atpC (IS519_10370): F0F1 ATP synthase subunit epsilon [K02114]
- atpB (IS519_22455): F0F1 ATP synthase subunit A [K02108]
- atpB (IS519_10405): F0F1 ATP synthase subunit A [K02108]
- IS519_22465: F0F1 ATP synthase subunit B [K02109]
- atpF (IS519_10395): F0F1 ATP synthase subunit B [K02109]
- atpE (IS519_22460): F0F1 ATP synthase subunit C [K02110]
- atpE (IS519_10400): F0F1 ATP synthase subunit C [K02110]
- IS519_04650: manganese-dependent inorganic pyrophosphatase [K15986; EC 3.6.1.1]
- IS519_05290: manganese-dependent inorganic pyrophosphatase [K15986; EC 3.6.1.1]
- ppk1 (IS519_07520): polyphosphate kinase 1 [K00937; EC 2.7.4.1]

Modules complete in this genome:
- Fumarate reductase, prokaryotes (M00150)
- Cytochrome c oxidase, cbb3-type (M00156)
- Cytochrome bd ubiquinol oxidase (M00153)
- Succinate dehydrogenase, prokaryotes (M00149)
- Cytochrome bc1 complex respiratory unit (M00151)
- Cytochrome c oxidase, prokaryotes (M00155)
- Cytochrome o ubiquinol oxidase (M00417)
- F-type ATPase, prokaryotes and chloroplasts (M00157)
